Organism: Anaerolinea thermophila UNI-1, genome GCF_000199675.1 (Chloroflexota); 4 of 13 orthologous groups of one pathway present.

- PanE, Ketopantoate reductase (COG1893; EC 1.1.1.169): ANT_RS10415 (WP_013560479.1, 351 aa)
  (R)-pantoate + NADP(+) = 2-dehydropantoate + NADPH + H(+)
- CoaBC, Phosphopantothenoylcysteine synthetase (COG0452; EC 4.1.1.36;EC 6.3.2.5): ANT_RS05985 (WP_013559615.1, 403 aa)
  N-[(R)-4-phosphopantothenoyl]-L-cysteine + H(+) = (R)-4'-phosphopantetheine + CO2; (R)-4'-phosphopantothenate + L-cysteine + CTP = N-[(R)-4-phosphopantothenoyl]-L-cysteine + CMP + diphosphate + H(+)
- CoaD, Phosphopantetheine adenylyltransferase (COG0669; EC 2.7.7.3): ANT_RS07655 (WP_013559938.1, 171 aa)
  (R)-4'-phosphopantetheine + ATP + H(+) = 3'-dephospho-CoA + diphosphate
- CoaE, Dephospho-CoA kinase (COG0237; EC 2.7.1.24): ANT_RS16780 (WP_013559373.1, 381 aa)
  3'-dephospho-CoA + ATP = ADP + CoA + H(+)
Not found in this genome: PanB (COG0413), PanD (COG0853), GadA (COG0076), PanC (COG0414), aPPS (COG1701), CoaA (COG1072), PanK (COG5146), PoK (COG1829), CAB4 (COG1019)

Pathway or system: Pantothenate/CoA biosynthesis.
